A KEGG organism pathway
Organism: Acinetobacter proteolyticus (Prokaryotes > Bacteria > other Gammaproteobacteria > Acinetobacter)
Derived from the reference map by orthology, which does not show that the pathway is active here.
Only part of this genome's gene assignments is listed here.

## Interactions and regulation (reference wiring, genes placed by orthology)
PY247_22445 [adeS] indirectly activates adeC.
PY247_05930 [ampC] inhibits beta-Lactam antibiotics.
beta-Lactam antibiotics inhibits adeC.
blaOXA inhibits beta-Lactam antibiotics.
PY247_21710 [blaIMP] inhibits beta-Lactam antibiotics.

## Genes
nagZ (PY247_08320): beta-N-acetylhexosaminidase [K01207; EC 3.2.1.52]
PY247_05930: beta-lactamase [K01467; EC 3.5.2.6]
PY247_22445: ATP-binding protein [K18143; EC 2.7.13.3]
adeC (PY247_14305): outer membrane protein, multidrug efflux system [K18147]
PY247_21710: subclass B1 metallo-beta-lactamase IMP-1 [K18782; EC 3.5.2.6]
blaOXA (PY247_06560): OXA-286 family carbapenem-hydrolyzing class D beta-lactamase [K21266; EC 3.5.2.6]

This pathway is beta-Lactam resistance - Acinetobacter proteolyticus.
KEGG pathway aprl01501
Class: Human Diseases > Drug resistance: antimicrobial

The beta-lactam antibiotics are the most widely used group of antibiotics, which exert their effect by interfering with the structural crosslinking of peptidoglycans in bacterial cell walls. Over the past decades, a rapid increase in the number of beta-lactam-resistant clinical isolates is observed. Bacterial resistance to beta-lactam antibiotics can be achieved by any of the following strategies: producing inactivating enzymes called beta-lactamases, altering the beta-lactam targets of penicillin-binding proteins (PBPs), reducing transport of beta-lactams into the periplasmic space via changes in porins, and using the mechanisms for exclusion of beta-lactams by way of efflux pumps. Resistance may result from intrinsic properties of organisms, through gene mutations, and through plasmid- and transposon-specified genes.

## Modules complete in this genome
Multidrug resistance, efflux pump AdeABC (M00649)
Carbapenem resistance (M00851)
